A KEGG organism pathway
Organism: Helicobacter cholecystus (Prokaryotes > Bacteria > Campylobacterota > Helicobacter)
Derived from the reference map by orthology, which does not show that the pathway is active here.

Genes:
* nth (NCTC13205_00778): endonuclease III [K10773; EC 3.2.2.-, 4.2.99.18]
* ung (NCTC13205_01060): uracil-DNA glycosylase [K03648; EC 3.2.2.27]
* mutY (NCTC13205_00202): A/G-specific adenine glycosylase [K03575; EC 3.2.2.31]
* NCTC13205_00491: transferase [K21929; EC 3.2.2.27]
* lexA (NCTC13205_00828): exodeoxyribonuclease [K01142; EC 3.1.11.2]
* recJ (NCTC13205_00691): single-stranded DNA-specific exonuclease [K07462; EC 3.1.-.-]
* ligA_2 (NCTC13205_00276): NAD-dependent DNA ligase [K01972; EC 6.5.1.2]

The pathway described above: Base excision repair - Helicobacter cholecystus
KEGG pathway hcl03410
Class: Genetic Information Processing > Replication and repair
